Glycosylphosphatidylinositol-anchor biosynthesis in Aegilops tauschii subsp. strangulata

Class: Glycolipid biosynthesis. Proteins placed by automatic annotation (unreviewed entries).

Other members. Genes: LOC109755697 (A0A452XT01), AET1Gv20148500 (A0A452XT30), AET1Gv20278500 (A0A452Y3E4), LOC109753040 (A0A452Y3I5), AET1Gv20737100 (A0A452ZEW6), LOC109764149 (A0A453B509), AET2Gv20367500 (A0A453B518), AET2Gv21014400 (A0A453CYF7), LOC109751895 (A0A453DGC8), AET2Gv21234400 (A0A453DGG3), LOC141042258 (A0A453E3L1), AET3Gv20922200 (A0A453G836), LOC109750240 (A0A453G840), AET4Gv20512000 (A0A453IBT1), LOC109783814 (A0A453J1H2), LOC109756487 (A0A453JSD2), LOC109757621 (A0A453K2H5), LOC109748641 (A0A453K8D6), AET5Gv20862700 (A0A453LNH2), AET5Gv21186700 (A0A453MHQ8), LOC109775274 (A0A453NRP5), LOC109761434 (A0A453NWE4), AET6Gv20519000 (A0A453NWW3), LOC109784005 (A0A453P450), LOC109760551 (A0A453PRT1)
